FAD biosynthesis in Bordetella genomosp. 5

Class: Cofactor biosynthesis. Proteins placed by automatic annotation (unreviewed entries).

Sub-pathway: FAD from FMN
Step 1 of 1: FAD synthase (EC 2.7.7.2); riboflavin kinase (EC 2.7.1.26). Genes: CAL25_05920 (A0A261TW96)
  FMN + ATP + H(+) = FAD + diphosphate [RHEA:17237]
  riboflavin + ATP = FMN + ADP + H(+) [RHEA:14357]
